N(7)-methylguanine-tRNA biosynthesis in Komagataeibacter saccharivorans

Class: tRNA modification. Proteins placed by automatic annotation (unreviewed entries).

Member: tRNA (guanine(46)-N(7))-methyltransferase (EC 2.1.1.33). Genes: trmB (CD178_01092, A0A347WAJ4)
  guanosine(46) in tRNA + S-adenosyl-L-methionine = N(7)-methylguanosine(46) in tRNA + S-adenosyl-L-homocysteine [RHEA:42708]
